Phosphatidylglycerol biosynthesis in Pochonia chlamydosporia 170

Class: Phospholipid metabolism. Proteins placed by automatic annotation (unreviewed entries).

Sub-pathway: phosphatidylglycerol from CDP-diacylglycerol
Step 1 of 2: CDP-diacylglycerol--glycerol-3-phosphate 1-phosphatidyltransferase (EC 2.7.8.5). Genes: VFPPC_06488 (A0A179FK48)
  a CDP-1,2-diacyl-sn-glycerol + sn-glycerol 3-phosphate = a 1,2-diacyl-sn-glycero-3-phospho-(1'-sn-glycero-3'-phosphate) + CMP + H(+) [RHEA:12593]
